Pyrimidine metabolism - Candidatus Westeberhardia cardiocondylae
KEGG pathway wca00240
Organism: Candidatus Westeberhardia cardiocondylae (Prokaryotes > Bacteria > Enterobacteria > Westeberhardia)
Derived from the reference map by orthology, which does not show that the pathway is active here.
Only part of this genome's gene assignments is listed here.
Class: Metabolism > Nucleotide metabolism

[Pyrimidine deoxyribonucleotide biosynthesis, UDP => dTTP (module M00938, partly present)]
1) UDP => dUDP. dUDP + Thioredoxin disulfide + H2O <=> Thioredoxin + UDP (R02018, EC 1.17.4.1). Catalysed by ribonucleoside-diphosphate reductase alpha chain: nrdA (WEOB_404); ribonucleoside-diphosphate reductase beta chain: nrdB (WEOB_403).
2) dUDP <=> dUTP. Reaction R02331.
3) dUTP => dUMP. dUTP + H2O <=> dUMP + Diphosphate (R02100, EC 3.6.1.23). Catalysed by dUTP diphosphatase: dut (WEOB_047).
4) dUMP => dTMP. Reaction R02101 or R06613.
5) dTMP => dTDP. ATP + dTMP <=> ADP + dTDP (R02094, EC 2.7.4.9). Catalysed by dTMP kinase: tmk (WEOB_236).
6) dTDP <=> dTTP. Reaction R02093.

[Further reactions]
- UMP <=> UDP. ATP + UMP <=> ADP + UDP (R00158, EC 2.7.4.22). Catalysed by uridylate kinase: pyrH (WEOB_354).
- Uridine => UMP. ATP + Uridine <=> ADP + UMP (R00964, EC 2.7.1.48). Catalysed by uridine kinase: udk (WEOB_319).
- Uridine => UMP. UTP + Uridine <=> UDP + UMP (R00967). Catalysed by uridine kinase: udk.
- Uridine => UMP. GTP + Uridine <=> GDP + UMP (R00968, EC 2.7.1.48). Catalysed by uridine kinase: udk.
- Uridine => UMP. ITP + Uridine <=> IDP + UMP (R00970). Catalysed by uridine kinase: udk.
- Uridine => UMP. dGTP + Uridine <=> dGDP + UMP (R01880). Catalysed by uridine kinase: udk.
- Uridine => UMP. dTTP + Uridine <=> dTDP + UMP (R02097). Catalysed by uridine kinase: udk.
- Uridine => UMP. dCTP + Uridine <=> dCDP + UMP (R02327). Catalysed by uridine kinase: udk.
- Uridine => UMP. dUTP + Uridine <=> dUDP + UMP (R02332). Catalysed by uridine kinase: udk.
- dUMP => dUDP. ATP + dUMP <=> ADP + dUDP (R02098, EC 2.7.4.9). Catalysed by dTMP kinase: tmk.
- Deoxyuridine => dUMP. ATP + Deoxyuridine <=> ADP + dUMP (R02099, EC 2.7.1.21). Catalysed by thymidine kinase: tdk (WEOB_255).
- Thymidine => dTMP. ATP + Thymidine <=> ADP + dTMP (R01567, EC 2.7.1.21). Catalysed by thymidine kinase: tdk.
- Cytidine => CMP. ATP + Cytidine <=> ADP + CMP (R00513, EC 2.7.1.48). Catalysed by uridine kinase: udk.
- Cytidine => CMP. UTP + Cytidine <=> UDP + CMP (R00516). Catalysed by uridine kinase: udk.
- CMP <=> CDP. ATP + CMP <=> ADP + CDP (R00512, EC 2.7.4.25). Catalysed by CMP/dCMP kinase: cmk (WEOB_243).
- CDP => dCDP. dCDP + Thioredoxin disulfide + H2O <=> Thioredoxin + CDP (R02024, EC 1.17.4.1). Catalysed by ribonucleoside-diphosphate reductase alpha chain: nrdA; ribonucleoside-diphosphate reductase beta chain: nrdB.
- dCMP <=> dCDP. ATP + dCMP <=> ADP + dCDP (R01665, EC 2.7.4.25). Catalysed by CMP/dCMP kinase: cmk.
- Cytidine => CMP. GTP + Cytidine <=> GDP + CMP (R00517, EC 2.7.1.48). Catalysed by uridine kinase: udk.
- Cytidine => CMP. dATP + Cytidine <=> dADP + CMP (R01548). Catalysed by uridine kinase: udk.
- Cytidine => CMP. dGTP + Cytidine <=> dGDP + CMP (R02091). Catalysed by uridine kinase: udk.
- Cytidine => CMP. dCTP + Cytidine <=> dCDP + CMP (R02371). Catalysed by uridine kinase: udk.
- Cytidine => CMP. dUTP + Cytidine <=> dUDP + CMP (R02372). Catalysed by uridine kinase: udk.
